One subsystem of AGORA2 Paeniclostridium sordellii SSCC37615, a genome-scale metabolic model of Paeniclostridium sordellii SSCC37615, version 2.01: 4 reactions and 5 genes.
Reactions are grouped by the subsystem they have in other AGORA2 strains.

- Adenine + 5-Phospho-alpha-D-ribose 1-diphosphate -> AMP + Diphosphate in the cytoplasm. Adenine Phosphoribosyltransferase (EC 2.4.2.7, 2.4.2.8), encoded by Paeniclostridium_sordellii_SSCC37615__.RAST.CDS.2840. Rhea 16612; KEGG R00190; MetaNetX MNXR95482.
- Guanine + 5-Phospho-alpha-D-ribose 1-diphosphate -> GMP + Diphosphate in the cytoplasm. Guanine Phosphoribosyltransferase (EC 2.4.2.22, 2.4.2.7, 2.4.2.8), encoded by Paeniclostridium_sordellii_SSCC37615__.RAST.CDS.2725 or Paeniclostridium_sordellii_SSCC37615__.RAST.CDS.2589. Rhea 25427; KEGG R01229; MetaNetX MNXR100409.
- Hypoxanthine + 5-Phospho-alpha-D-ribose 1-diphosphate -> IMP + Diphosphate in the cytoplasm. Hypoxanthine Phosphoribosyltransferase (Hypoxanthine) (EC 2.4.2.8), encoded by Paeniclostridium_sordellii_SSCC37615__.RAST.CDS.2589 or Paeniclostridium_sordellii_SSCC37615__.RAST.CDS.2725. Rhea 17976; KEGG R01132; MetaNetX MNXR100752.
- 5-Phospho-alpha-D-ribose 1-diphosphate + uracil -> Diphosphate + UMP in the cytoplasm. uracil phosphoribosyltransferase (EC 2.4.2.9), encoded by Paeniclostridium_sordellii_SSCC37615__.RAST.CDS.2515 and (Paeniclostridium_sordellii_SSCC37615__.RAST.CDS.2515 or Paeniclostridium_sordellii_SSCC37615__.RAST.CDS.3288). KEGG R00966; MetaNetX MNXR105142.

Genes: Paeniclostridium_sordellii_SSCC37615__.RAST.CDS.2840, Paeniclostridium_sordellii_SSCC37615__.RAST.CDS.2725, Paeniclostridium_sordellii_SSCC37615__.RAST.CDS.2589, Paeniclostridium_sordellii_SSCC37615__.RAST.CDS.2515, Paeniclostridium_sordellii_SSCC37615__.RAST.CDS.3288

Subsystem: Nucleotide salvage pathway